# Glaesserella parasuis 1433

Carbohydrate-active enzymes of this genome, by CAZy family (locus or protein name [GenBank protein]).
Taxonomy ID: 738
Lineage: cellular organisms; Bacteria; Pseudomonadati; Pseudomonadota; Gammaproteobacteria; Pasteurellales; Pasteurellaceae; Glaesserella
Glycoside Hydrolases (GH) in 15 proteins; GlycosylTransferases (GT) in 32 proteins; Carbohydrate Esterases (CE) in 2 proteins; Carbohydrate-Binding Modules (CBM) in 5 proteins

GH2
  NXZ66_02840 [UVV65623.1]
GH3
  NXZ66_06665 (NagZ) [UVV64369.1]
GH23
  NXZ66_07590 (MltF) [UVV64535.1]
  NXZ66_00690 (MltC) [UVV65273.1]
  NXZ66_04930 [UVV66002.1]
GH29
  NXZ66_10675 [UVV65074.1]
GH32
  NXZ66_07985 [UVV64604.1]
GH35
  NXZ66_04115 [UVV65855.1]
GH77
  NXZ66_04325 (MalQ) [UVV65894.1]
GH102
  NXZ66_05750 (MltA) [UVV64208.1]
GH103
  NXZ66_05805 [UVV66160.1]
GH165
  NXZ66_00950 (fragment) [UVV65316.1]
GHnc
  NXZ66_09010 (MltG) [UVV64781.1]
GT2
  NXZ66_03365 (fragment) [UVV65719.1]
  NXZ66_02650 [UVV65587.1]
  NXZ66_02645 [UVV65586.1]
  NXZ66_06800 [UVV64391.1]
  NXZ66_06630 [UVV64362.1]
GT4
  NXZ66_03355 [UVV65717.1]
GT5
  NXZ66_04580 (GlgA) [UVV65942.1]
GT8
  NXZ66_06635 [UVV64363.1]
GT9
  NXZ66_06840 [UVV64399.1]
  NXZ66_01490 [UVV65405.1]
  NXZ66_08535 (WaaF) [UVV64695.1]
GT19
  NXZ66_06895 (LpxB) [UVV64410.1]
GT25
  NXZ66_03360 [UVV65718.1]
  NXZ66_02635 [UVV65584.1]
  NXZ66_06640 [UVV64364.1]
  NXZ66_06645 [UVV64365.1]
GT26
  NXZ66_08720 (RffM) [UVV64729.1]
GT28
  NXZ66_03750 (MurG) [UVV65785.1]
GT30
  NXZ66_10205 (WaaA) [UVV64992.1]
GT32
  NXZ66_08885 [UVV64759.1]
GT35
  NXZ66_05840 [UVV64222.1]
  NXZ66_03645 (GlgP) [UVV65766.1]
GT51
  NXZ66_08735 (MrcB) [UVV64732.1]
  NXZ66_03030 [UVV65655.1]
  NXZ66_04375 (MtgA) [UVV65903.1]
GT52
  NXZ66_02630 [UVV65583.1]
GT56
  NXZ66_08730 [UVV64731.1]
GT100
  NXZ66_03345 (fragment) [UVV65715.1]
GT119
  NXZ66_01670 (RodA) [UVV65433.1]
  NXZ66_03745 (FtsW) [UVV65784.1]
GT120
  NXZ66_08725 (WzyE) [UVV64730.1]
GT129
  NXZ66_02640 [UVV65585.1]
CE9
  NXZ66_09510 (NagA) [UVV64866.1]
CE11
  NXZ66_03780 (LpxC) [UVV65791.1]
CBM48+GH13
  NXZ66_04570 (GlgX) [UVV65940.1]
  NXZ66_04565 (GlgB) [UVV65939.1]
CBM50
  NXZ66_02605 [UVV65579.1]
  NXZ66_08965 (NlpD) [UVV64775.1]
  NXZ66_08970 [UVV64776.1]